AGORA2 Erysipelatoclostridium ramosum ERR2221239: Glycerophospholipid metabolism (part 2 of 2)
Organism: Erysipelatoclostridium ramosum ERR2221239
166 reactions and 22 genes.

89. anteisoheptadecanoyl-phosphatidate cytidylyltransferase, EC 2.7.7.41
   CTP + H+ + 1,2-dianteisoheptadecanoyl-sn-glycerol 3-phosphate (14-methyl-hexadecanoyl, anteiso-C17) => CDP-1,2-dianteisoheptadecanoylglycerol (14-methyl-hexadecanoyl, anteiso-C17) + Diphosphate  (cytosol)
   Genes: ERR2221239.contigs.RAST.CDS.2857

90. anteisoheptadecanoyl-CDPdiacylglycerolsn-glycerol-3-phosphate 3-phosphatidyltransferase, EC 2.7.8.5
   CDP-1,2-dianteisoheptadecanoylglycerol (14-methyl-hexadecanoyl, anteiso-C17) + Glycerol 3-phosphate => CMP + H+ + Phosphatidylglycerophosphate (14-methyl-hexadecanoyl, anteiso-C17)  (cytosol)
   Genes: ERR2221239.contigs.RAST.CDS.1115 or ERR2221239.contigs.RAST.CDS.695

91. anteisoheptadecanoyl-Phosphatidylglycerophosphate phosphohydrolase, EC 3.1.3.27
   H2O + Phosphatidylglycerophosphate (14-methyl-hexadecanoyl, anteiso-C17) => Phosphatidylglycerol (14-methyl-hexadecanoyl, anteiso-C17) + phosphate  (cytosol)
   Genes: ERR2221239.contigs.RAST.CDS.2683 or ERR2221239.contigs.RAST.CDS.1286

92. anteisoheptadecanoyl-CDPdiacylglycerol-serine O-phosphatidyltransferase, EC 2.7.8.8
   CDP-1,2-dianteisoheptadecanoylglycerol (14-methyl-hexadecanoyl, anteiso-C17) + L-serine => CMP + H+ + Phosphatidylserine (14-methyl-hexadecanoyl, anteiso-C17)  (cytosol)
   Genes: ERR2221239.contigs.RAST.CDS.858

93. anteisoheptadecanoyl-phosphatidylserine decarboxylase, EC 4.1.1.65
   H+ + Phosphatidylserine (14-methyl-hexadecanoyl, anteiso-C17) => CO2 + Phosphatidylethanolamine (14-methyl-hexadecanoyl, anteiso-C17)  (cytosol)
   Genes: ERR2221239.contigs.RAST.CDS.859

94. isotetradecanoyl-glycerol-3-phosphate O-acyltransferase, EC 2.3.1.15
   Glycerol 3-phosphate + H+ + fa1coa,Iso-C14:0 CoA Isotetradecanoyl-CoA => 1-isotetradecanoyl-sn-glycerol 3-phosphate (12-methyl-tridecanoyl, iso-C14) + CoA  (cytosol)
   Genes: ERR2221239.contigs.RAST.CDS.2933 and ERR2221239.contigs.RAST.CDS.2469

95. isotetradecanoyl-1-acylglycerol-3-phosphate O-acyltransferase, EC 2.3.1.51
   1-isotetradecanoyl-sn-glycerol 3-phosphate (12-methyl-tridecanoyl, iso-C14) + fa1coa,Iso-C14:0 CoA Isotetradecanoyl-CoA => CoA + H+ + 1,2-diisotetradecanoyl-sn-glycerol 3-phosphate (12-methyl-tridecanoyl, iso-C14)  (cytosol)
   Genes: ERR2221239.contigs.RAST.CDS.2071

96. isotetradecanoyl-phosphatidate cytidylyltransferase, EC 2.7.7.41
   CTP + H+ + 1,2-diisotetradecanoyl-sn-glycerol 3-phosphate (12-methyl-tridecanoyl, iso-C14) => CDP-1,2-diisotetradecanoylglycerol (12-methyl-tridecanoyl, iso-C14) + Diphosphate  (cytosol)
   Genes: ERR2221239.contigs.RAST.CDS.2857

97. isotetradecanoyl-CDPdiacylglycerolsn-glycerol-3-phosphate 3-phosphatidyltransferase, EC 2.7.8.5
   CDP-1,2-diisotetradecanoylglycerol (12-methyl-tridecanoyl, iso-C14) + Glycerol 3-phosphate => CMP + H+ + Phosphatidylglycerophosphate (12-methyltridecanoyl, iso-C14)  (cytosol)
   Genes: ERR2221239.contigs.RAST.CDS.695 or ERR2221239.contigs.RAST.CDS.1115

98. isotetradecanoyl-Phosphatidylglycerophosphate phosphohydrolase, EC 3.1.3.27
   H2O + Phosphatidylglycerophosphate (12-methyltridecanoyl, iso-C14) => Phosphatidylglycerol (12-methyltridecanoyl, iso-C14) + phosphate  (cytosol)
   Genes: ERR2221239.contigs.RAST.CDS.1286 or ERR2221239.contigs.RAST.CDS.2683

99. isotetradecanoyl-CDPdiacylglycerol-serine O-phosphatidyltransferase, EC 2.7.8.8
   CDP-1,2-diisotetradecanoylglycerol (12-methyl-tridecanoyl, iso-C14) + L-serine => CMP + H+ + Phosphatidylserine (12-methyl-tridecanoyl, iso-C14)  (cytosol)
   Genes: ERR2221239.contigs.RAST.CDS.858

100. isotetradecanoyl-phosphatidylserine decarboxylase, EC 4.1.1.65
   H+ + Phosphatidylserine (12-methyl-tridecanoyl, iso-C14) => CO2 + Phosphatidylethanolamine (12-methyl-tridecanoyl, iso-C14)  (cytosol)
   Genes: ERR2221239.contigs.RAST.CDS.859

101. isopentadecanoyl-glycerol-3-phosphate O-acyltransferase, EC 2.3.1.15
   Glycerol 3-phosphate + H+ + fa3coa,Iso-C15:0 CoA Isopentadecanoyl-CoA => 1-isopentadecanoyl-sn-glycerol 3-phosphate (13-methyl-tetradecanoyl, iso-C15) + CoA  (cytosol)
   Genes: ERR2221239.contigs.RAST.CDS.2933 and ERR2221239.contigs.RAST.CDS.2469

102. isopentadecanoyl-1-acylglycerol-3-phosphate O-acyltransferase, EC 2.3.1.51
   1-isopentadecanoyl-sn-glycerol 3-phosphate (13-methyl-tetradecanoyl, iso-C15) + fa3coa,Iso-C15:0 CoA Isopentadecanoyl-CoA => CoA + H+ + 1,2-diisopentadecanoyl-sn-glycerol 3-phosphate (13-methyl-tetradecanoyl, iso-C15)  (cytosol)
   Genes: ERR2221239.contigs.RAST.CDS.2071

103. isopentadecanoyl-phosphatidate cytidylyltransferase, EC 2.7.7.41
   CTP + H+ + 1,2-diisopentadecanoyl-sn-glycerol 3-phosphate (13-methyl-tetradecanoyl, iso-C15) => CDP-1,2-diisopentadecanoylglycerol (13-methyl-tetradecanoyl, iso-C15) + Diphosphate  (cytosol)
   Genes: ERR2221239.contigs.RAST.CDS.2857

104. isopentadecanoyl-CDPdiacylglycerolsn-glycerol-3-phosphate 3-phosphatidyltransferase, EC 2.7.8.5
   CDP-1,2-diisopentadecanoylglycerol (13-methyl-tetradecanoyl, iso-C15) + Glycerol 3-phosphate => CMP + H+ + Phosphatidylglycerophosphate (13-methyltetradecanoyl, iso-C15)  (cytosol)
   Genes: ERR2221239.contigs.RAST.CDS.1115 or ERR2221239.contigs.RAST.CDS.695

105. isopentadecanoyl-Phosphatidylglycerophosphate phosphohydrolase, EC 3.1.3.27
   H2O + Phosphatidylglycerophosphate (13-methyltetradecanoyl, iso-C15) => Phosphatidylglycerol (13-methyltetradecanoyl, iso-C15) + phosphate  (cytosol)
   Genes: ERR2221239.contigs.RAST.CDS.2683 or ERR2221239.contigs.RAST.CDS.1286

106. isopentadecanoyl-CDPdiacylglycerol-serine O-phosphatidyltransferase, EC 2.7.8.8
   CDP-1,2-diisopentadecanoylglycerol (13-methyl-tetradecanoyl, iso-C15) + L-serine => CMP + H+ + Phosphatidylserine (13-methyl-tetradecanoyl, iso-C15)  (cytosol)
   Genes: ERR2221239.contigs.RAST.CDS.858

107. isopentadecanoyl-phosphatidylserine decarboxylase, EC 4.1.1.65
   H+ + Phosphatidylserine (13-methyl-tetradecanoyl, iso-C15) => CO2 + Phosphatidylethanolamine (13-methyl-tetradecanoyl, iso-C15)  (cytosol)
   Genes: ERR2221239.contigs.RAST.CDS.859

108. isohexadecanoyl-glycerol-3-phosphate O-acyltransferase, EC 2.3.1.15
   Glycerol 3-phosphate + H+ + fa6coa,Iso-C16:0 CoA Isohexadecanoyl-CoA => 1-isohexadecanoyl-sn-glycerol 3-phosphate (14-methyl-pentadecanoyl, iso-C16) + CoA  (cytosol)
   Genes: ERR2221239.contigs.RAST.CDS.2933 and ERR2221239.contigs.RAST.CDS.2469

109. isohexadecanoyl-1-acylglycerol-3-phosphate O-acyltransferase, EC 2.3.1.51
   1-isohexadecanoyl-sn-glycerol 3-phosphate (14-methyl-pentadecanoyl, iso-C16) + fa6coa,Iso-C16:0 CoA Isohexadecanoyl-CoA => CoA + H+ + 1,2-diisohexadecanoyl-sn-glycerol 3-phosphate (14-methyl-pentadecanoyl, iso-C16)  (cytosol)
   Genes: ERR2221239.contigs.RAST.CDS.2071

110. isohexadecanoyl-phosphatidate cytidylyltransferase, EC 2.7.7.41
   CTP + H+ + 1,2-diisohexadecanoyl-sn-glycerol 3-phosphate (14-methyl-pentadecanoyl, iso-C16) => CDP-1,2-diisohexadecanoylglycerol (14-methyl-pentadecanoyl, iso-C16) + Diphosphate  (cytosol)
   Genes: ERR2221239.contigs.RAST.CDS.2857

111. isohexadecanoyl-CDPdiacylglycerolsn-glycerol-3-phosphate 3-phosphatidyltransferase, EC 2.7.8.5
   CDP-1,2-diisohexadecanoylglycerol (14-methyl-pentadecanoyl, iso-C16) + Glycerol 3-phosphate => CMP + H+ + Phosphatidylglycerophosphate (14-methylpentadecanoyl, iso-C16)  (cytosol)
   Genes: ERR2221239.contigs.RAST.CDS.695 or ERR2221239.contigs.RAST.CDS.1115

112. isohexadecanoyl-Phosphatidylglycerophosphate phosphohydrolase, EC 3.1.3.27
   H2O + Phosphatidylglycerophosphate (14-methylpentadecanoyl, iso-C16) => Phosphatidylglycerol (14-methylpentadecanoyl, iso-C16) + phosphate  (cytosol)
   Genes: ERR2221239.contigs.RAST.CDS.2683 or ERR2221239.contigs.RAST.CDS.1286

113. isohexadecanoyl-CDPdiacylglycerol-serine O-phosphatidyltransferase, EC 2.7.8.8
   CDP-1,2-diisohexadecanoylglycerol (14-methyl-pentadecanoyl, iso-C16) + L-serine => CMP + H+ + Phosphatidylserine (14-methyl-pentadecanoyl, iso-C16)  (cytosol)
   Genes: ERR2221239.contigs.RAST.CDS.858

114. isohexadecanoyl-phosphatidylserine decarboxylase, EC 4.1.1.65
   H+ + Phosphatidylserine (14-methyl-pentadecanoyl, iso-C16) => CO2 + Phosphatidylethanolamine (14-methyl-pentadecanoyl, iso-C16)  (cytosol)
   Genes: ERR2221239.contigs.RAST.CDS.859

115. isoheptadecanoyl-glycerol-3-phosphate O-acyltransferase, EC 2.3.1.15
   Glycerol 3-phosphate + fa11coa, Iso-C17:0 CoA Isoheptadecanoyl-CoA => 1-isoheptadecanoyl-sn-glycerol 3-phosphate (15-methyl-hexadecanoyl, iso-C17) + CoA  (cytosol)
   Genes: ERR2221239.contigs.RAST.CDS.2933 and ERR2221239.contigs.RAST.CDS.2469

116. isoheptadecanoyl-1-acylglycerol-3-phosphate O-acyltransferase, EC 2.3.1.51
   1-isoheptadecanoyl-sn-glycerol 3-phosphate (15-methyl-hexadecanoyl, iso-C17) + fa11coa, Iso-C17:0 CoA Isoheptadecanoyl-CoA => CoA + 1,2-diisoheptadecanoyl-sn-glycerol 3-phosphate (15-methyl-hexadecanoyl, iso-C17)  (cytosol)
   Genes: ERR2221239.contigs.RAST.CDS.2071

117. isoheptadecanoyl-phosphatidate cytidylyltransferase, EC 2.7.7.41
   CTP + H+ + 1,2-diisoheptadecanoyl-sn-glycerol 3-phosphate (15-methyl-hexadecanoyl, iso-C17) => CDP-1,2-diisoheptadecanoylglycerol (15-methyl-hexadecanoyl, iso-C17) + Diphosphate  (cytosol)
   Genes: ERR2221239.contigs.RAST.CDS.2857

118. isoheptadecanoyl-CDPdiacylglycerolsn-glycerol-3-phosphate 3-phosphatidyltransferase, EC 2.7.8.5
   CDP-1,2-diisoheptadecanoylglycerol (15-methyl-hexadecanoyl, iso-C17) + Glycerol 3-phosphate => CMP + H+ + Phosphatidylglycerophosphate (15-methyl-hexadecanoyl, iso-C17)  (cytosol)
   Genes: ERR2221239.contigs.RAST.CDS.1115 or ERR2221239.contigs.RAST.CDS.695

119. isoheptadecanoyl-Phosphatidylglycerophosphate phosphohydrolase, EC 3.1.3.27
   H2O + Phosphatidylglycerophosphate (15-methyl-hexadecanoyl, iso-C17) => Phosphatidylglycerol (15-methyl-hexadecanoyl, iso-C17) + phosphate  (cytosol)
   Genes: ERR2221239.contigs.RAST.CDS.2683 or ERR2221239.contigs.RAST.CDS.1286

120. isoheptadecanoyl-CDPdiacylglycerol-serine O-phosphatidyltransferase, EC 2.7.8.8
   CDP-1,2-diisoheptadecanoylglycerol (15-methyl-hexadecanoyl, iso-C17) + L-serine => CMP + H+ + Phosphatidylserine (15-methyl-hexadecanoyl, iso-C17)  (cytosol)
   Genes: ERR2221239.contigs.RAST.CDS.858

121. isoheptadecanoyl-phosphatidylserine decarboxylase, EC 4.1.1.65
   H+ + Phosphatidylserine (15-methyl-hexadecanoyl, iso-C17) => CO2 + Phosphatidylethanolamine (15-methyl-hexadecanoyl, iso-C17)  (cytosol)
   Genes: ERR2221239.contigs.RAST.CDS.859

122. glycerol-3-phosphate cytidylyltransferase, EC 2.7.7.39
   CTP + Glycerol 3-phosphate + H+ => CDPglycerol + Diphosphate  (cytosol)
   Genes: ERR2221239.contigs.RAST.CDS.2717

123. Glycerol-3-Phosphate Dehydrogenase (NAD), EC 1.1.1.94
   Glycerol 3-phosphate + NAD+ <=> Dihydroxyacetone phosphate + H+ + NADH  (cytosol)
   Genes: ERR2221239.contigs.RAST.CDS.1027

124. Alkaline Phosphatase, EC 3.1.3.1
   Dihydroxyacetone phosphate + H2O => glycerone + phosphate  (cytosol)
   Genes: ERR2221239.contigs.RAST.CDS.2569 or ERR2221239.contigs.RAST.CDS.2508

125. glycerol-3-phosphate dehydrogenase (NADP), EC 1.1.1.94
   Glycerol 3-phosphate + NADP+ => Dihydroxyacetone phosphate + H+ + NADPH  (cytosol)
   Genes: ERR2221239.contigs.RAST.CDS.1027

126. Phosphatidylserine syntase (n-C14:0), EC 2.7.8.8
   CDP-1,2-ditetradecanoylglycerol + L-serine => CMP + H+ + phosphatidylserine (ditetradecanoyl, n-C14:0)  (cytosol)
   Genes: ERR2221239.contigs.RAST.CDS.858

127. Phosphatidylserine decarboxylase (n-C14:0), EC 4.1.1.65
   H+ + phosphatidylserine (ditetradecanoyl, n-C14:0) => CO2 + phosphatidylethanolamine (ditetradecanoyl, n-C14:0)  (cytosol)
   Genes: ERR2221239.contigs.RAST.CDS.859

128. apolipoprotein N acyl transferase, EC 2.3.1.-
   Acetyl-CoA + H2O + 2,3,4,5-Tetrahydrodipicolinate <=> N Acetyl L 2 amino 6 oxopimelate + CoA  (cytosol)
   Genes: ERR2221239.contigs.RAST.CDS.2182

129. Glycerophosphodiester Phosphodiesterase (Glycerophosphocholine), EC 3.1.4.2, 3.1.4.46
   sn-Glycero-3-phosphocholine + H2O => Choline + Glycerol 3-phosphate + H+  (cytosol)
   Genes: ERR2221239.contigs.RAST.CDS.3262 or ERR2221239.contigs.RAST.CDS.1260

130. Lysophospholipase L1 (2-acylglycerophosphoethanolamine, n-C12:0), EC 3.1.1.5
   1-Acyl-sn-glycero-3-phosphoethanolamine (n-C12:0) + H2O => laurate + sn-Glycero-3-phosphoethanolamine + H+  (cytosol)
   Genes: ERR2221239.contigs.RAST.CDS.2204 or ERR2221239.contigs.RAST.CDS.693

131. Glycerophosphodiester phosphodiesterase (Glycerophosphoethanolamine), EC 3.1.4.46
   sn-Glycero-3-phosphoethanolamine + H2O => Ethanolamine + Glycerol 3-phosphate + H+  (cytosol)
   Genes: ERR2221239.contigs.RAST.CDS.3262 or ERR2221239.contigs.RAST.CDS.1260

132. Lysophospholipase L1 (2-acylglycerophosphoethanolamine, n-C14:0), EC 3.1.1.5
   1-Acyl-sn-glycero-3-phosphoethanolamine (n-C14:0) + H2O => sn-Glycero-3-phosphoethanolamine + H+ + tetradecanoate (n-C14:0)  (cytosol)
   Genes: ERR2221239.contigs.RAST.CDS.2204 or ERR2221239.contigs.RAST.CDS.693

133. Lysophospholipase L1 (2-acylglycerophosphoethanolamine, n-C14:1), EC 3.1.1.5
   1-Acyl-sn-glycero-3-phosphoethanolamine (n-C14:1) + H2O => sn-Glycero-3-phosphoethanolamine + H+ + tetradecenoate (n-C14:1)  (cytosol)
   Genes: ERR2221239.contigs.RAST.CDS.693 or ERR2221239.contigs.RAST.CDS.2204

134. Lysophospholipase L1 (2-acylglycerophosphoethanolamine, n-C16:0), EC 3.1.1.5
   1-Acyl-sn-glycero-3-phosphoethanolamine (n-C16:0) + H2O => sn-Glycero-3-phosphoethanolamine + H+ + Hexadecanoate (n-C16:0)  (cytosol)
   Genes: ERR2221239.contigs.RAST.CDS.693 or ERR2221239.contigs.RAST.CDS.2204

135. Lysophospholipase L1 (2-acylglycerophosphoethanolamine, n-C16:1), EC 3.1.1.5
   1-Acyl-sn-glycero-3-phosphoethanolamine (n-C16:1) + H2O => sn-Glycero-3-phosphoethanolamine + H+ + Hexadecenoate (n-C16:1)  (cytosol)
   Genes: ERR2221239.contigs.RAST.CDS.693 or ERR2221239.contigs.RAST.CDS.2204

136. Lysophospholipase L1 (2-acylglycerophosphoethanolamine, n-C18:0), EC 3.1.1.5
   1-Acyl-sn-glycero-3-phosphoethanolamine (n-C18:0) + H2O => sn-Glycero-3-phosphoethanolamine + H+ + octadecanoate (n-C18:0)  (cytosol)
   Genes: ERR2221239.contigs.RAST.CDS.693 or ERR2221239.contigs.RAST.CDS.2204

137. Lysophospholipase L1 (2-acylglycerophosphoethanolamine, n-C18:1), EC 3.1.1.5
   1-Acyl-sn-glycero-3-phosphoethanolamine (n-C18:1) + H2O => sn-Glycero-3-phosphoethanolamine + H+ + octadecenoate (n-C18:1)  (cytosol)
   Genes: ERR2221239.contigs.RAST.CDS.2204 or ERR2221239.contigs.RAST.CDS.693

138. Lysophospholipase L1 (2-acylglycerophosphoglycerol, n-C12:0), EC 3.1.1.5
   1-Acyl-sn-glycero-3-phosphoglycerol (n-C12:0) + H2O => laurate + Glycerophosphoglycerol + H+  (cytosol)
   Genes: ERR2221239.contigs.RAST.CDS.693 or ERR2221239.contigs.RAST.CDS.2204

139. Glycerophosphodiester phosphodiesterase (Glycerophosphoglycerol), EC 3.1.4.46
   Glycerophosphoglycerol + H2O => Glycerol 3-phosphate + Glycerol + H+  (cytosol)
   Genes: ERR2221239.contigs.RAST.CDS.1260 or ERR2221239.contigs.RAST.CDS.3262

140. Lysophospholipase L1 (2-acylglycerophosphoglycerol, n-C14:0), EC 3.1.1.5
   1-Acyl-sn-glycero-3-phosphoglycerol (n-C14:0) + H2O => Glycerophosphoglycerol + H+ + tetradecanoate (n-C14:0)  (cytosol)
   Genes: ERR2221239.contigs.RAST.CDS.693 or ERR2221239.contigs.RAST.CDS.2204

141. Lysophospholipase L1 (2-acylglycerophosphoglycerol, n-C14:1), EC 3.1.1.5
   1-Acyl-sn-glycero-3-phosphoglycerol (n-C14:1) + H2O => Glycerophosphoglycerol + H+ + tetradecenoate (n-C14:1)  (cytosol)
   Genes: ERR2221239.contigs.RAST.CDS.2204 or ERR2221239.contigs.RAST.CDS.693

142. Lysophospholipase L1 (2-acylglycerophosphoglycerol, n-C16:0), EC 3.1.1.5
   1-Acyl-sn-glycero-3-phosphoglycerol (n-C16:0) + H2O => Glycerophosphoglycerol + H+ + Hexadecanoate (n-C16:0)  (cytosol)
   Genes: ERR2221239.contigs.RAST.CDS.693 or ERR2221239.contigs.RAST.CDS.2204

143. Lysophospholipase L1 (2-acylglycerophosphoglycerol, n-C16:1), EC 3.1.1.5
   1-Acyl-sn-glycero-3-phosphoglycerol (n-C16:1) + H2O => Glycerophosphoglycerol + H+ + Hexadecenoate (n-C16:1)  (cytosol)
   Genes: ERR2221239.contigs.RAST.CDS.693 or ERR2221239.contigs.RAST.CDS.2204

144. Lysophospholipase L1 (2-acylglycerophosphoglycerol, n-C18:0), EC 3.1.1.5
   1-Acyl-sn-glycero-3-phosphoglycerol (n-C18:0) + H2O => Glycerophosphoglycerol + H+ + octadecanoate (n-C18:0)  (cytosol)
   Genes: ERR2221239.contigs.RAST.CDS.693 or ERR2221239.contigs.RAST.CDS.2204

145. Lysophospholipase L1 (2-acylglycerophosphoglycerol, n-C18:1), EC 3.1.1.5
   1-Acyl-sn-glycero-3-phosphoglycerol (n-C18:1) + H2O => Glycerophosphoglycerol + H+ + octadecenoate (n-C18:1)  (cytosol)
   Genes: ERR2221239.contigs.RAST.CDS.693 or ERR2221239.contigs.RAST.CDS.2204

146. Lysophospholipase L2 (2-acylglycerophosphotidate, n-C12:0), EC 3.1.1.5
   2-dodecanoyl-sn-glycerol 3-phosphate + H2O => laurate + Glycerol 3-phosphate + 2 H+  (cytosol)
   Genes: ERR2221239.contigs.RAST.CDS.693 or ERR2221239.contigs.RAST.CDS.2204

147. Lysophospholipase L2 (2-acylglycerophosphotidate, n-C14:0), EC 3.1.1.5
   2-tetradecanoyl-sn-glycerol 3-phosphate + H2O => Glycerol 3-phosphate + 2 H+ + tetradecanoate (n-C14:0)  (cytosol)
   Genes: ERR2221239.contigs.RAST.CDS.2204 or ERR2221239.contigs.RAST.CDS.693

148. Lysophospholipase L2 (2-acylglycerophosphotidate, n-C14:1), EC 3.1.1.5
   2-tetradec-7-enoyl-sn-glycerol 3-phosphate + H2O => Glycerol 3-phosphate + 2 H+ + tetradecenoate (n-C14:1)  (cytosol)
   Genes: ERR2221239.contigs.RAST.CDS.693 or ERR2221239.contigs.RAST.CDS.2204

149. Lysophospholipase L2 (2-acylglycerophosphotidate, n-C16:0), EC 3.1.1.5
   2-hexadecanoyl-sn-glycerol 3-phosphate + H2O => Glycerol 3-phosphate + 2 H+ + Hexadecanoate (n-C16:0)  (cytosol)
   Genes: ERR2221239.contigs.RAST.CDS.693 or ERR2221239.contigs.RAST.CDS.2204

150. Lysophospholipase L2 (2-acylglycerophosphotidate, n-C16:1), EC 3.1.1.5
   2-hexadec-9-enoyl-sn-glycerol 3-phosphate + H2O => Glycerol 3-phosphate + 2 H+ + Hexadecenoate (n-C16:1)  (cytosol)
   Genes: ERR2221239.contigs.RAST.CDS.2204 or ERR2221239.contigs.RAST.CDS.693

151. Lysophospholipase L2 (2-acylglycerophosphotidate, n-C18:0), EC 3.1.1.5
   2-octadecanoyl-sn-glycerol 3-phosphate + H2O => Glycerol 3-phosphate + 2 H+ + octadecanoate (n-C18:0)  (cytosol)
   Genes: ERR2221239.contigs.RAST.CDS.2204 or ERR2221239.contigs.RAST.CDS.693

152. Lysophospholipase L2 (2-acylglycerophosphotidate, n-C18:1), EC 3.1.1.5
   2-octadec-11-enoyl-sn-glycerol 3-phosphate + H2O => Glycerol 3-phosphate + 2 H+ + octadecenoate (n-C18:1)  (cytosol)
   Genes: ERR2221239.contigs.RAST.CDS.693 or ERR2221239.contigs.RAST.CDS.2204

153. Lysophospholipase L2 (2-acylglycerophosphoethanolamine, n-C12:0), EC 3.1.1.5
   2-Acyl-sn-glycero-3-phosphoethanolamine (n-C12:0) + H2O => laurate + sn-Glycero-3-phosphoethanolamine + H+  (cytosol)
   Genes: ERR2221239.contigs.RAST.CDS.693 or ERR2221239.contigs.RAST.CDS.2204

154. Lysophospholipase L2 (2-acylglycerophosphoethanolamine, n-C14:0), EC 3.1.1.5
   2-Acyl-sn-glycero-3-phosphoethanolamine (n-C14:0) + H2O => sn-Glycero-3-phosphoethanolamine + H+ + tetradecanoate (n-C14:0)  (cytosol)
   Genes: ERR2221239.contigs.RAST.CDS.693 or ERR2221239.contigs.RAST.CDS.2204

155. Lysophospholipase L2 (2-acylglycerophosphoethanolamine, n-C14:1), EC 3.1.1.5
   2-Acyl-sn-glycero-3-phosphoethanolamine (n-C14:1) + H2O => sn-Glycero-3-phosphoethanolamine + H+ + tetradecenoate (n-C14:1)  (cytosol)
   Genes: ERR2221239.contigs.RAST.CDS.693 or ERR2221239.contigs.RAST.CDS.2204

156. Lysophospholipase L2 (2-acylglycerophosphoethanolamine, n-C16:0), EC 3.1.1.5
   2-Acyl-sn-glycero-3-phosphoethanolamine (n-C16:0) + H2O => sn-Glycero-3-phosphoethanolamine + H+ + Hexadecanoate (n-C16:0)  (cytosol)
   Genes: ERR2221239.contigs.RAST.CDS.2204 or ERR2221239.contigs.RAST.CDS.693

157. Lysophospholipase L2 (2-acylglycerophosphoethanolamine, n-C16:1), EC 3.1.1.5
   2-Acyl-sn-glycero-3-phosphoethanolamine (n-C16:1) + H2O => sn-Glycero-3-phosphoethanolamine + H+ + Hexadecenoate (n-C16:1)  (cytosol)
   Genes: ERR2221239.contigs.RAST.CDS.693 or ERR2221239.contigs.RAST.CDS.2204

158. Lysophospholipase L2 (2-acylglycerophosphoethanolamine, n-C18:0), EC 3.1.1.5
   2-Acyl-sn-glycero-3-phosphoethanolamine (n-C18:0) + H2O => sn-Glycero-3-phosphoethanolamine + H+ + octadecanoate (n-C18:0)  (cytosol)
   Genes: ERR2221239.contigs.RAST.CDS.693 or ERR2221239.contigs.RAST.CDS.2204

159. Lysophospholipase L2 (2-acylglycerophosphoethanolamine, n-C18:1), EC 3.1.1.5
   2-Acyl-sn-glycero-3-phosphoethanolamine (n-C18:1) + H2O => sn-Glycero-3-phosphoethanolamine + H+ + octadecenoate (n-C18:1)  (cytosol)
   Genes: ERR2221239.contigs.RAST.CDS.693 or ERR2221239.contigs.RAST.CDS.2204

160. Lysophospholipase L2 (2-acylglycerophosphoglycerol, n-C12:0), EC 3.1.1.5
   2-Acyl-sn-glycero-3-phosphoglycerol (n-C12:0) + H2O => laurate + Glycerophosphoglycerol + H+  (cytosol)
   Genes: ERR2221239.contigs.RAST.CDS.693 or ERR2221239.contigs.RAST.CDS.2204

161. Lysophospholipase L2 (2-acylglycerophosphoglycerol, n-C14:0), EC 3.1.1.5
   2-Acyl-sn-glycero-3-phosphoglycerol (n-C14:0) + H2O => Glycerophosphoglycerol + H+ + tetradecanoate (n-C14:0)  (cytosol)
   Genes: ERR2221239.contigs.RAST.CDS.2204 or ERR2221239.contigs.RAST.CDS.693

162. Lysophospholipase L2 (2-acylglycerophosphoglycerol, n-C14:1), EC 3.1.1.5
   2-Acyl-sn-glycero-3-phosphoglycerol (n-C14:1) + H2O => Glycerophosphoglycerol + H+ + tetradecenoate (n-C14:1)  (cytosol)
   Genes: ERR2221239.contigs.RAST.CDS.2204 or ERR2221239.contigs.RAST.CDS.693

163. Lysophospholipase L2 (2-acylglycerophosphoglycerol, n-C16:0), EC 3.1.1.5
   2-Acyl-sn-glycero-3-phosphoglycerol (n-C16:0) + H2O => Glycerophosphoglycerol + H+ + Hexadecanoate (n-C16:0)  (cytosol)
   Genes: ERR2221239.contigs.RAST.CDS.693 or ERR2221239.contigs.RAST.CDS.2204

164. Lysophospholipase L2 (2-acylglycerophosphoglycerol, n-C16:1), EC 3.1.1.5
   2-Acyl-sn-glycero-3-phosphoglycerol (n-C16:1) + H2O => Glycerophosphoglycerol + H+ + Hexadecenoate (n-C16:1)  (cytosol)
   Genes: ERR2221239.contigs.RAST.CDS.693 or ERR2221239.contigs.RAST.CDS.2204

165. Lysophospholipase L2 (2-acylglycerophosphoglycerol, n-C18:0), EC 3.1.1.5
   2-Acyl-sn-glycero-3-phosphoglycerol (n-C18:0) + H2O => Glycerophosphoglycerol + H+ + octadecanoate (n-C18:0)  (cytosol)
   Genes: ERR2221239.contigs.RAST.CDS.2204 or ERR2221239.contigs.RAST.CDS.693

166. Lysophospholipase L2 (2-acylglycerophosphoglycerol, n-C18:1), EC 3.1.1.5
   2-Acyl-sn-glycero-3-phosphoglycerol (n-C18:1) + H2O => Glycerophosphoglycerol + H+ + octadecenoate (n-C18:1)  (cytosol)
   Genes: ERR2221239.contigs.RAST.CDS.693 or ERR2221239.contigs.RAST.CDS.2204